L-tryptophan biosynthesis in Desulfonema ishimotonii

Class: Amino-acid biosynthesis. Proteins placed by automatic annotation (unreviewed entries).

Sub-pathway: L-tryptophan from chorismate
Step 2 of 5: anthranilate phosphoribosyltransferase (EC 2.4.2.18). Genes: trpD (DENIS_1485, A0A401FUB1)
  N-(5-phospho-beta-D-ribosyl)anthranilate + diphosphate = 5-phospho-alpha-D-ribose 1-diphosphate + anthranilate [RHEA:11768]
Step 3 of 5: phosphoribosylanthranilate isomerase (EC 5.3.1.24). Genes: trpF (DENIS_1487, A0A401FU96), DENIS_1671 (A0A401FUU3)
  N-(5-phospho-beta-D-ribosyl)anthranilate = 1-(2-carboxyphenylamino)-1-deoxy-D-ribulose 5-phosphate [RHEA:21540]
Step 4 of 5: indole-3-glycerol-phosphate synthase (EC 4.1.1.48). Genes: trpC (DENIS_1486, A0A401FU83)
  1-(2-carboxyphenylamino)-1-deoxy-D-ribulose 5-phosphate + H(+) = (1S,2R)-1-C-(indol-3-yl)glycerol 3-phosphate + CO2 + H2O [RHEA:23476]
Step 5 of 5: tryptophan synthase (EC 4.2.1.20). Genes: trpB (DENIS_0632, A0A401FRV1), trpA (DENIS_1489, A0A401FU78), trpB (DENIS_1488, A0A401FU91)
  (1S,2R)-1-C-(indol-3-yl)glycerol 3-phosphate + L-serine = D-glyceraldehyde 3-phosphate + L-tryptophan + H2O [RHEA:10532]
